MapMan bin: Protein homeostasis > protein quality control > smallHsp holdase chaperone activities > class-M-I protein
Species: Lactuca sativa
Database: MapMan bin assignment (PLAZA 5.0)
Identifier: 19.1.8.8
Parent bin: Protein homeostasis > protein quality control > smallHsp holdase chaperone activities

Genes assigned to this bin (2):
- Lsat_1_v5_gn_3_481
- Lsat_1_v5_gn_6_91340
